Organism: Dorea formicigenerans. Proteins placed by automatic annotation (unreviewed entries).

Sub-pathway: biotin from 7,8-diaminononanoate
Step 2 of 2: biotin synthase (EC 2.8.1.6). Genes: bioB (DXB12_02790, A0A3E4Q0N1)
  (4R,5S)-dethiobiotin + (sulfur carrier)-SH + 2 reduced [2Fe-2S]-[ferredoxin] + 2 S-adenosyl-L-methionine = (sulfur carrier)-H + biotin + 2 5'-deoxyadenosine + 2 L-methionine + 2 oxidized [2Fe-2S]-[ferredoxin] [RHEA:22060]

Pathway: biotin biosynthesis (cofactor biosynthesis) in Dorea formicigenerans.
